Glycogen biosynthesis in Exophiala aquamarina CBS 119918

Class: Glycan biosynthesis. Proteins placed by automatic annotation (unreviewed entries).

Member: glycogen(starch) synthase (EC 2.4.1.11). Genes: A1O9_09687 (A0A072PG31)
  [(1->4)-alpha-D-glucosyl](n) + UDP-alpha-D-glucose = [(1->4)-alpha-D-glucosyl](n+1) + UDP + H(+) [RHEA:18549]
Other members. Genes: A1O9_09339 (A0A072P4X0)
